Taurine and hypotaurine metabolism - Nitrogeniibacter mangrovi
KEGG pathway azq00430
Organism: Nitrogeniibacter mangrovi (Prokaryotes > Bacteria > Betaproteobacteria > Nitrogeniibacter)
Genes are placed on KEGG's reference pathway by orthology. The organism may not use every step.
Class: Metabolism > Metabolism of other amino acids

Phosphate acetyltransferase-acetate kinase pathway, acetyl-CoA => acetate (module M00579, complete in this genome):
Step 1: Acetyl-CoA <=> Acetyl phosphate. Acetyl-CoA + Orthophosphate <=> CoA + Acetyl phosphate (R00230, EC 2.3.1.8). Catalysed by phosphate acetyltransferase: G3580_03580.
Step 2: Acetyl phosphate <=> Acetate. ATP + Acetate <=> ADP + Acetyl phosphate (R00315, EC 2.7.2.1). Catalysed by acetate kinase: G3580_03575.

Further reactions:
* L-Glutamate => 2-Oxoglutarate. L-Glutamate + NAD+ + H2O <=> 2-Oxoglutarate + Ammonia + NADH + H+ (R00243, EC 1.4.1.2). Catalysed by glutamate dehydrogenase: G3580_05050.
* Taurine => 5-L-Glutamyl-taurine. (5-L-Glutamyl)-peptide + Taurine <=> Peptide + 5-L-Glutamyl-taurine (R01687, EC 2.3.2.2). Catalysed by gamma-glutamyltranspeptidase / glutathione hydrolase: ggt (G3580_11690).

Modules complete in this genome:
* Phosphate acetyltransferase-acetate kinase pathway, acetyl-CoA => acetate (M00579)
